# Terpenoid backbone biosynthesis - Fluviicola taffensis
KEGG pathway fte00900
Organism: Fluviicola taffensis (Prokaryotes > Bacteria > Bacteroidota > Fluviicola)
Projected from a reference pathway through KEGG orthologs, so not all of it need apply to this organism.
Class: Metabolism > Metabolism of terpenoids and polyketides

Terpenoids, also known as isoprenoids, are a large class of natural products consisting of isoprene (C5) units. There are two biosynthetic pathways, the mevalonate pathway and the non-mevalonate pathway or the MEP/DOXP pathway, for the terpenoid building blocks: isopentenyl diphosphate (IPP) and dimethylallyl diphosphate (DMAPP). The action of prenyltransferases then generates higher-order building blocks: geranyl diphosphate (GPP), farsenyl diphosphate (FPP), and geranylgeranyl diphosphate (GGPP), which are the precursors of monoterpenoids (C10), sesquiterpenoids (C15), and diterpenoids (C20), respectively. Condensation of these building blocks gives rise to the precursors of sterols (C30) and carotenoids (C40). The MEP/DOXP pathway is absent in higher animals and fungi, but in green plants the MEP/DOXP and mevalonate pathways co-exist in separate cellular compartments. The MEP/DOXP pathway, operating in the plastids, is responsible for the formation of essential oil monoterpenes and linalyl acetate, some sesquiterpenes, diterpenes, and carotenoids and phytol. The mevalonate pathway, operating in the cytosol, gives rise to triterpenes, sterols, and most sesquiterpenes.

C5 isoprenoid biosynthesis, non-mevalonate pathway (module M00096, complete in this genome)
Step 1: D-Glyceraldehyde 3-phosphate + Pyruvate <=> 1-Deoxy-D-xylulose 5-phosphate. Pyruvate + D-Glyceraldehyde 3-phosphate <=> 1-Deoxy-D-xylulose 5-phosphate + CO2 (R05636, EC 2.2.1.7). Catalysed by 1-deoxy-D-xylulose-5-phosphate synthase: Fluta_1768.
Step 2: 1-Deoxy-D-xylulose 5-phosphate => 2-C-Methyl-D-erythritol 4-phosphate. 2-C-Methyl-D-erythritol 4-phosphate + NADP+ <=> 1-Deoxy-D-xylulose 5-phosphate + NADPH + H+ (R05688, EC 1.1.1.267). Catalysed by 1-deoxy-D-xylulose-5-phosphate reductoisomerase: Fluta_1613.
Step 3: 2-C-Methyl-D-erythritol 4-phosphate => 4-(Cytidine 5'-diphospho)-2-C-methyl-D-erythritol. 2-C-Methyl-D-erythritol 4-phosphate + CTP <=> 4-(Cytidine 5'-diphospho)-2-C-methyl-D-erythritol + Diphosphate (R05633, EC 2.7.7.60). Catalysed by 2-C-methyl-D-erythritol 4-phosphate cytidylyltransferase: Fluta_1715.
Step 4: 4-(Cytidine 5'-diphospho)-2-C-methyl-D-erythritol => 2-Phospho-4-(cytidine 5'-diphospho)-2-C-methyl-D-erythritol. 4-(Cytidine 5'-diphospho)-2-C-methyl-D-erythritol + ATP <=> 2-Phospho-4-(cytidine 5'-diphospho)-2-C-methyl-D-erythritol + ADP (R05634, EC 2.7.1.148). Catalysed by 4-diphosphocytidyl-2-C-methyl-D-erythritol kinase: Fluta_0607.
Step 5: 2-Phospho-4-(cytidine 5'-diphospho)-2-C-methyl-D-erythritol => 2-C-Methyl-D-erythritol 2,4-cyclodiphosphate. 2-Phospho-4-(cytidine 5'-diphospho)-2-C-methyl-D-erythritol <=> 2-C-Methyl-D-erythritol 2,4-cyclodiphosphate + CMP (R05637, EC 4.6.1.12). Catalysed by 2-C-methyl-D-erythritol 2,4-cyclodiphosphate synthase: Fluta_2552.
Step 6: 2-C-Methyl-D-erythritol 2,4-cyclodiphosphate => 1-Hydroxy-2-methyl-2-butenyl 4-diphosphate. 2-C-Methyl-D-erythritol 2,4-cyclodiphosphate + 2 Reduced ferredoxin <=> 1-Hydroxy-2-methyl-2-butenyl 4-diphosphate + H2O + 2 Oxidized ferredoxin (R08689, EC 1.17.7.1). Catalysed by (E)-4-hydroxy-3-methylbut-2-enyl-diphosphate synthase: Fluta_1533. Alternatively: 1-Hydroxy-2-methyl-2-butenyl 4-diphosphate + H2O + Oxidized flavodoxin <=> 2-C-Methyl-D-erythritol 2,4-cyclodiphosphate + Reduced flavodoxin (R10859, EC 1.17.7.3). Catalysed by (E)-4-hydroxy-3-methylbut-2-enyl-diphosphate synthase: Fluta_1533.
Step 7: 1-Hydroxy-2-methyl-2-butenyl 4-diphosphate => Isopentenyl diphosphate. 1-Hydroxy-2-methyl-2-butenyl 4-diphosphate + 2 Reduced ferredoxin + 2 H+ <=> Isopentenyl diphosphate + 2 Oxidized ferredoxin + H2O (R05884, EC 1.17.7.4). Catalysed by 4-hydroxy-3-methylbut-2-en-1-yl diphosphate reductase: Fluta_3948.
Step 8: Isopentenyl diphosphate <=> Dimethylallyl diphosphate (R01123, EC 5.3.3.2). Catalysed by isopentenyl-diphosphate Delta-isomerase: Fluta_0936, Fluta_3220.

C10-C20 isoprenoid biosynthesis, bacteria (module M00364, complete in this genome)
Step 1: Dimethylallyl diphosphate + Isopentenyl diphosphate => Geranyl diphosphate. Dimethylallyl diphosphate + Isopentenyl diphosphate <=> Diphosphate + Geranyl diphosphate (R01658, EC 2.5.1.1). Catalysed by geranylgeranyl diphosphate synthase, type II: Fluta_0902, Fluta_3215.
Step 2: Geranyl diphosphate + Isopentenyl diphosphate => trans,trans-Farnesyl diphosphate. Geranyl diphosphate + Isopentenyl diphosphate <=> Diphosphate + trans,trans-Farnesyl diphosphate (R02003, EC 2.5.1.10). Catalysed by geranylgeranyl diphosphate synthase, type II: Fluta_0902, Fluta_3215.
Step 3: trans,trans-Farnesyl diphosphate + Isopentenyl diphosphate => Geranylgeranyl diphosphate. trans,trans-Farnesyl diphosphate + Isopentenyl diphosphate <=> Diphosphate + Geranylgeranyl diphosphate (R02061, EC 2.5.1.29). Catalysed by geranylgeranyl diphosphate synthase, type II: Fluta_0902, Fluta_3215.

C5 isoprenoid biosynthesis, mevalonate pathway (module M00095, partly present)
Step 1: Acetyl-CoA <=> Acetoacetyl-CoA. 2 Acetyl-CoA <=> CoA + Acetoacetyl-CoA (R00238, EC 2.3.1.9). Catalysed by acetyl-CoA C-acetyltransferase: Fluta_3439.
Step 2: Acetoacetyl-CoA + Acetyl-CoA => (S)-3-Hydroxy-3-methylglutaryl-CoA. Reaction R01978. No gene is listed for this step.
Step 3: (S)-3-Hydroxy-3-methylglutaryl-CoA => (R)-Mevalonate. Reaction R02082. No gene is listed for this step.
Step 4: (R)-Mevalonate => (R)-5-Phosphomevalonate. ATP + (R)-Mevalonate <=> ADP + (R)-5-Phosphomevalonate (R02245, EC 2.7.1.36). Catalysed by mevalonate kinase: Fluta_3216.
Step 5: (R)-5-Phosphomevalonate => (R)-5-Diphosphomevalonate. Reaction R03245. No gene is listed for this step.
Step 6: (R)-5-Diphosphomevalonate => Isopentenyl diphosphate. ATP + (R)-5-Diphosphomevalonate <=> ADP + Orthophosphate + Isopentenyl diphosphate + CO2 (R01121, EC 4.1.1.33). Catalysed by diphosphomevalonate decarboxylase: Fluta_3217.
Step 7: Isopentenyl diphosphate <=> Dimethylallyl diphosphate. Reaction R01123 (Fluta_0936, Fluta_3220), as in step 8 of module M00096.

Further reactions
* (S)-3-Hydroxy-3-methylglutaryl-CoA <=> (R)-Mevalonate. (R)-Mevalonate + CoA + 2 NAD+ <=> (S)-3-Hydroxy-3-methylglutaryl-CoA + 2 NADH + 2 H+ (R02081, EC 1.1.1.88). Catalysed by hydroxymethylglutaryl-CoA reductase: Fluta_3219.
* 1-Hydroxy-2-methyl-2-butenyl 4-diphosphate => Dimethylallyl diphosphate. Dimethylallyl diphosphate + 2 Oxidized ferredoxin + H2O <=> 1-Hydroxy-2-methyl-2-butenyl 4-diphosphate + 2 Reduced ferredoxin + 2 H+ (R08210, EC 1.17.7.4). Catalysed by 4-hydroxy-3-methylbut-2-en-1-yl diphosphate reductase: Fluta_3948.
* trans,trans-Farnesyl diphosphate => di-trans,poly-cis-Undecaprenyl diphosphate. trans,trans-Farnesyl diphosphate + 8 Isopentenyl diphosphate <=> di-trans,poly-cis-Undecaprenyl diphosphate + 8 Diphosphate (R06447, EC 2.5.1.31). Catalysed by undecaprenyl diphosphate synthase: Fluta_1116.
* trans,trans-Farnesyl diphosphate => all-trans-Octaprenyl diphosphate. trans,trans-Farnesyl diphosphate + 5 Isopentenyl diphosphate <=> all-trans-Octaprenyl diphosphate + 5 Diphosphate (R09248, EC 2.5.1.90). Catalysed by octaprenyl-diphosphate synthase: Fluta_0243.

Compounds on the reference map, across all species
Pyruvate; Acetyl-CoA; D-Glyceraldehyde 3-phosphate; Isopentenyl diphosphate; Dimethylallyl diphosphate; Acetoacetyl-CoA; Geranyl diphosphate; Geranylgeranyl diphosphate; (S)-3-Hydroxy-3-methylglutaryl-CoA; (R)-Mevalonate; trans,trans-Farnesyl diphosphate; (R)-5-Phosphomevalonate; (2E,6E)-Farnesol; (R)-5-Diphosphomevalonate; all-trans-Hexaprenyl diphosphate; cis-1,4-Polyisoprene; 2-trans,6-trans-Farnesal; all-trans-Nonaprenyl diphosphate; all-trans-Octaprenyl diphosphate; all-trans-Heptaprenyl diphosphate; Protein C-terminal S-farnesyl-L-cysteine; di-trans,poly-cis-Undecaprenyl diphosphate; Protein C-terminal S-farnesyl-L-cysteine methyl ester; Phytyl diphosphate; ditrans,polycis-Polyprenyl diphosphate; Polyprenol; 2-C-Methyl-D-erythritol 4-phosphate; 4-(Cytidine 5'-diphospho)-2-C-methyl-D-erythritol; 2-Phospho-4-(cytidine 5'-diphospho)-2-C-methyl-D-erythritol; 1-Deoxy-D-xylulose 5-phosphate; 2-C-Methyl-D-erythritol 2,4-cyclodiphosphate; 1-Hydroxy-2-methyl-2-butenyl 4-diphosphate; Isoprene; 2-cis,6-trans-Farnesyl diphosphate; all-trans-Decaprenyl diphosphate; trans,octacis-Decaprenyl diphosphate; Farnesylcysteine; 2-cis,6-cis-Farnesyl diphosphate; tritrans,heptacis-Undecaprenyl diphosphate; trans,polycis-Polyprenyl diphosphate; S-Farnesyl protein; trans,trans-Farnesyl phosphate; Isopentenyl phosphate; (R)-Mevalonate 3-phosphate; (R)-Mevalonate 3,5-bisphosphate; trans-Anhydromevalonate 5-phosphate

Modules complete in this genome
* C10-C20 isoprenoid biosynthesis, bacteria (M00364)
* C5 isoprenoid biosynthesis, non-mevalonate pathway (M00096)

Related pathways
* Glycolysis / Gluconeogenesis; Steroid biosynthesis; Ubiquinone and other terpenoid-quinone biosynthesis; Cysteine and methionine metabolism; Carotenoid biosynthesis; Sesquiterpenoid and triterpenoid biosynthesis
